# Protein homeostasis > ubiquitin-proteasome system > 26S proteasome > regulation > regulatory protein (PTRE1)

Organism: Brachypodium distachyon
Source: MapMan bin assignment (PLAZA 5.0)

Genes assigned to this bin (1):
- LOC100827041 (probable proteasome inhibitor)

Identifier: 19.2.5.3.1
Parent bin: Protein homeostasis > ubiquitin-proteasome system > 26S proteasome > regulation
